Organism: Chondrus crispus
Source: MapMan bin assignment (Mercator4 X4, Ensembl Plants 39)

Genes assigned to this bin (1):
- CHC_T00001050001 (hypothetical protein)

MapMan bin: Protein biosynthesis > cytosolic ribosome > large subunit (LSU) > LSU proteome component > RPL23 component
Identifier: 17.1.1.1.23
Parent bin: Protein biosynthesis > cytosolic ribosome > large subunit (LSU) > LSU proteome component
